Organism: Utricularia gibba
Source: MapMan bin assignment (PLAZA 5.0)

Component GET3 (1):
unitig_0.g768

Component GET1 (2):
unitig_26.g9912, unitig_749.g13934

GET4-GET5 scaffold subcomplex (1):
unitig_749.g13933

MapMan bin: Protein translocation > endoplasmic reticulum > GET post-translational insertion system
Identifier: 23.3.2
Parent bin: Protein translocation > endoplasmic reticulum
Child terms with annotated genes: Protein translocation > endoplasmic reticulum > GET post-translational insertion system > component GET3 (1); Protein translocation > endoplasmic reticulum > GET post-translational insertion system > component GET1 (2); Protein translocation > endoplasmic reticulum > GET post-translational insertion system > GET4-GET5 scaffold subcomplex (1)
